Pathway: Tyrosine metabolism - Eurypyga helias (sunbittern)
KEGG pathway ehs00350
Organism: Eurypyga helias (sunbittern) (Eukaryotes > Animals > Birds > other Neoaves)
Projected from a reference pathway through KEGG orthologs, so not all of it need apply to this organism.
Class: Metabolism > Amino acid metabolism

Tyrosine degradation, tyrosine => homogentisate (module M00044, complete in this genome):
1. L-Tyrosine => 3-(4-Hydroxyphenyl)pyruvate. L-Tyrosine + 2-Oxoglutarate <=> 3-(4-Hydroxyphenyl)pyruvate + L-Glutamate (R00734, EC 2.6.1.1, 2.6.1.5). Catalysed by tyrosine aminotransferase: TAT (104502437); aspartate aminotransferase, cytoplasmic: GOT1 (104504362); aspartate aminotransferase, mitochondrial: GOT2 (104503842). Alternatively: L-Tyrosine + H2O + Oxygen <=> 3-(4-Hydroxyphenyl)pyruvate + Ammonia + Hydrogen peroxide (R00729, EC 1.4.3.2). Catalysed by L-amino-acid oxidase: IL4I1 (104510026).
2. 3-(4-Hydroxyphenyl)pyruvate => Homogentisate. 3-(4-Hydroxyphenyl)pyruvate + Oxygen <=> Homogentisate + CO2 (R02521, EC 1.13.11.27). Catalysed by 4-hydroxyphenylpyruvate dioxygenase: HPD (104509212).
3. Homogentisate => 4-Maleylacetoacetate. Homogentisate + Oxygen <=> 4-Maleylacetoacetate (R02519, EC 1.13.11.5). Catalysed by homogentisate 1,2-dioxygenase: HGD (104512740).
4. 4-Maleylacetoacetate <=> 4-Fumarylacetoacetate (R03181, EC 5.2.1.2). Catalysed by maleylacetoacetate isomerase: GSTZ1 (104504627).
5. 4-Fumarylacetoacetate => Acetoacetate + Fumarate. Acetoacetate + Fumarate <=> 4-Fumarylacetoacetate + H2O (R01364, EC 3.7.1.2). Catalysed by fumarylacetoacetase: FAH (104503417).

Thyroid hormone biosynthesis, tyrosine => triiodothyronine/thyroxine (module M00043, complete in this genome):
1. L-Tyrosine => 3-Iodo-L-tyrosine. Hydroiodic acid + 3-Iodo-L-tyrosine <=> Iodine + L-Tyrosine (R03539, EC 1.11.1.8). Catalysed by thyroid peroxidase: TPO (104504514).
2. 3-Iodo-L-tyrosine => 3,5-Diiodo-L-tyrosine. Hydroiodic acid + 3,5-Diiodo-L-tyrosine <=> 3-Iodo-L-tyrosine + Iodine (R03973, EC 1.11.1.8). Catalysed by thyroid peroxidase: TPO.
3. 3,5-Diiodo-L-tyrosine => Triiodothyronine. 3-Iodo-L-tyrosine + 3,5-Diiodo-L-tyrosine + Hydrogen peroxide <=> Triiodothyronine + Dehydroalanine + 2 H2O (R03953, EC 1.11.1.8). Catalysed by thyroid peroxidase: TPO.
4. From the product of step 2: 3,5-Diiodo-L-tyrosine => Thyroxine. 2 3,5-Diiodo-L-tyrosine + Hydrogen peroxide <=> Thyroxine + Dehydroalanine + 2 H2O (R03208, EC 1.11.1.8). Catalysed by thyroid peroxidase: TPO.

Catecholamine biosynthesis, tyrosine => dopamine => noradrenaline => adrenaline (module M00042, partly present):
1. L-Tyrosine => 3,4-Dihydroxy-L-phenylalanine. L-Tyrosine + Oxygen <=> 3,4-Dihydroxy-L-phenylalanine + H2O (R00731, EC 1.14.18.1). Catalysed by tyrosinase: TYR (104503590). Alternatively: Tetrahydrobiopterin + L-Tyrosine + Oxygen <=> 3,4-Dihydroxy-L-phenylalanine + Dihydrobiopterin + H2O (R01815, EC 1.14.16.2). Catalysed by tyrosine 3-monooxygenase: 104503518, TH (104516694).
2. 3,4-Dihydroxy-L-phenylalanine => Dopamine. 3,4-Dihydroxy-L-phenylalanine <=> Dopamine + CO2 (R02080, EC 4.1.1.28). Catalysed by aromatic-L-amino-acid/L-tryptophan decarboxylase: DDC (104515990).
3. Dopamine => L-Noradrenaline. Dopamine + 2 Ascorbate + Oxygen <=> L-Noradrenaline + 2 Monodehydroascorbate + H2O (R02535, EC 1.14.17.1). Catalysed by dopamine beta-monooxygenase: DBH (104510808).
4. L-Noradrenaline => L-Adrenaline. Reaction R02533. No gene is listed for this step.

Further reactions:
3,4-Dihydroxyphenylacetaldehyde => 3,4-Dihydroxyphenylacetate. 3,4-Dihydroxyphenylacetaldehyde + NAD+ + H2O <=> 3,4-Dihydroxyphenylacetate + NADH + H+ (R03300, EC 1.2.1.5). Catalysed by aldehyde dehydrogenase (NAD(P)+): 104509575.
3,4-Dihydroxyphenylacetate => Homovanillate. S-Adenosyl-L-methionine + 3,4-Dihydroxyphenylacetate <=> S-Adenosyl-L-homocysteine + Homovanillate (R03304, EC 2.1.1.6). Catalysed by catechol O-methyltransferase: COMT (104515139).
3,4-Dihydroxyphenylacetaldehyde => 3,4-Dihydroxyphenylacetate. 3,4-Dihydroxyphenylacetaldehyde + NADP+ + H2O <=> 3,4-Dihydroxyphenylacetate + NADPH + H+ (R03302, EC 1.2.1.5). Catalysed by aldehyde dehydrogenase (NAD(P)+): 104509575.
L-Dopachrome <=> 5,6-Dihydroxyindole-2-carboxylate (R03673, EC 5.3.3.12). Catalysed by dopachrome tautomerase: DCT (104510312).
5,6-Dihydroxyindole-2-carboxylate => 5,6-Indolequinone-2-carboxylic acid. 2 5,6-Dihydroxyindole-2-carboxylate + Oxygen <=> 2 5,6-Indolequinone-2-carboxylic acid + 2 H2O (R08965, EC 1.14.18.-). Catalysed by tyrosinase-related protein 1: TYRP1 (104516274).
5,6-Dihydroxyindole => Indole-5,6-quinone. 2 5,6-Dihydroxyindole + Oxygen <=> 2 Indole-5,6-quinone + 2 H2O (R04884, EC 1.14.18.1). Catalysed by tyrosinase: TYR.
L-Tyrosine => Tyramine. L-Tyrosine <=> Tyramine + CO2 (R00736, EC 4.1.1.28). Catalysed by aromatic-L-amino-acid/L-tryptophan decarboxylase: DDC.
Tyramine => 4-Hydroxyphenylacetaldehyde. Tyramine + H2O + Oxygen <=> 4-Hydroxyphenylacetaldehyde + Ammonia + Hydrogen peroxide (R02382, EC 1.4.3.4). Catalysed by monoamine oxidase: 104514362, 104514363.
4-Hydroxyphenylacetaldehyde <=> 4-Hydroxyphenylacetate. 4-Hydroxyphenylacetaldehyde + NAD+ + H2O <=> 4-Hydroxyphenylacetate + NADH + H+ (R02695, EC 1.2.1.5). Catalysed by aldehyde dehydrogenase (NAD(P)+): 104509575.
3-Fumarylpyruvate => Pyruvate + Fumarate. 3-Fumarylpyruvate + H2O <=> Fumarate + Pyruvate (R01085, EC 3.7.1.5). Catalysed by acylpyruvate hydrolase: FAHD1 (104507080).
Gentisate aldehyde => 2,5-Dihydroxybenzoate. 2,5-Dihydroxybenzoate + Hydrogen peroxide <=> Gentisate aldehyde + Oxygen + H2O (R02657, EC 1.2.3.1). Catalysed by aldehyde oxidase: AOX1 (104505946).
4-Hydroxyphenylacetaldehyde <=> 4-Hydroxyphenylacetate. 4-Hydroxyphenylacetaldehyde + NADP+ + H2O <=> 4-Hydroxyphenylacetate + NADPH + H+ (R02697, EC 1.2.1.5). Catalysed by aldehyde dehydrogenase (NAD(P)+): 104509575.
L-Tyrosine => Dopaquinone. 3,4-Dihydroxy-L-phenylalanine + L-Tyrosine + Oxygen <=> Dopaquinone + 3,4-Dihydroxy-L-phenylalanine + H2O (R02078, EC 1.14.18.1). Catalysed by tyrosinase: TYR.
3-(4-Hydroxyphenyl)pyruvate <=> 2-Hydroxy-3-(4-hydroxyphenyl)propenoate (R03342, EC 5.3.2.1). Catalysed by phenylpyruvate tautomerase: MIF (104510837), 104512677.
Dopamine => 3,4-Dihydroxyphenylacetaldehyde. Dopamine + H2O + Oxygen <=> 3,4-Dihydroxyphenylacetaldehyde + Ammonia + Hydrogen peroxide (R04300, EC 1.4.3.4). Catalysed by monoamine oxidase: 104514362, 104514363.
Dopamine => 3-Methoxytyramine. S-Adenosyl-L-methionine + Dopamine <=> S-Adenosyl-L-homocysteine + 3-Methoxytyramine (R04301, EC 2.1.1.6). Catalysed by catechol O-methyltransferase: COMT.
3-Methoxytyramine => 3-Methoxy-4-hydroxyphenylacetaldehyde. 3-Methoxytyramine + H2O + Oxygen <=> 3-Methoxy-4-hydroxyphenylacetaldehyde + Hydrogen peroxide + Ammonia (R04890, EC 1.4.3.4). Catalysed by monoamine oxidase: 104514362, 104514363.
3-Methoxy-4-hydroxyphenylacetaldehyde => Homovanillate. 3-Methoxy-4-hydroxyphenylacetaldehyde + NAD+ + H2O <=> Homovanillate + NADH + H+ (R04888, EC 1.2.1.5). Catalysed by aldehyde dehydrogenase (NAD(P)+): 104509575.
3-Methoxy-4-hydroxyphenylacetaldehyde => Homovanillate. 3-Methoxy-4-hydroxyphenylacetaldehyde + NADP+ + H2O <=> Homovanillate + NADPH + H+ (R04889, EC 1.2.1.5). Catalysed by aldehyde dehydrogenase (NAD(P)+): 104509575.
L-Noradrenaline => 3,4-Dihydroxymandelaldehyde. L-Noradrenaline + H2O + Oxygen <=> 3,4-Dihydroxymandelaldehyde + Ammonia + Hydrogen peroxide (R02532, EC 1.4.3.4). Catalysed by monoamine oxidase: 104514362, 104514363.
3,4-Dihydroxymandelaldehyde <=> 3,4-Dihydroxymandelate. 3,4-Dihydroxymandelaldehyde + NAD+ + H2O <=> 3,4-Dihydroxymandelate + NADH + H+ (R04882, EC 1.2.1.5). Catalysed by aldehyde dehydrogenase (NAD(P)+): 104509575.
3,4-Dihydroxymandelate <=> 3-Methoxy-4-hydroxymandelate. S-Adenosyl-L-methionine + 3,4-Dihydroxymandelate <=> S-Adenosyl-L-homocysteine + 3-Methoxy-4-hydroxymandelate (R04887, EC 2.1.1.6). Catalysed by catechol O-methyltransferase: COMT.
3,4-Dihydroxymandelaldehyde <=> 3,4-Dihydroxymandelate. 3,4-Dihydroxymandelaldehyde + NADP+ + H2O <=> 3,4-Dihydroxymandelate + NADPH + H+ (R04883, EC 1.2.1.5). Catalysed by aldehyde dehydrogenase (NAD(P)+): 104509575.
L-Noradrenaline => L-Normetanephrine. S-Adenosyl-L-methionine + L-Noradrenaline <=> S-Adenosyl-L-homocysteine + L-Normetanephrine (R02534, EC 2.1.1.6). Catalysed by catechol O-methyltransferase: COMT.
L-Normetanephrine => 3-Methoxy-4-hydroxyphenylglycolaldehyde. L-Normetanephrine + H2O + Oxygen <=> 3-Methoxy-4-hydroxyphenylglycolaldehyde + Ammonia + Hydrogen peroxide (R04893, EC 1.4.3.4). Catalysed by monoamine oxidase: 104514362, 104514363.
3-Methoxy-4-hydroxyphenylglycolaldehyde => 3-Methoxy-4-hydroxymandelate. 3-Methoxy-4-hydroxyphenylglycolaldehyde + NAD+ + H2O <=> 3-Methoxy-4-hydroxymandelate + NADH + H+ (R04891, EC 1.2.1.5). Catalysed by aldehyde dehydrogenase (NAD(P)+): 104509575.
3-Methoxy-4-hydroxyphenylglycolaldehyde => 3-Methoxy-4-hydroxymandelate. 3-Methoxy-4-hydroxyphenylglycolaldehyde + NADP+ + H2O <=> 3-Methoxy-4-hydroxymandelate + NADPH + H+ (R04892, EC 1.2.1.5). Catalysed by aldehyde dehydrogenase (NAD(P)+): 104509575.
L-Adrenaline => 3,4-Dihydroxymandelaldehyde. L-Adrenaline + H2O + Oxygen <=> 3,4-Dihydroxymandelaldehyde + Methylamine + Hydrogen peroxide (R02919, EC 1.4.3.4). Catalysed by monoamine oxidase: 104514362, 104514363.
L-Adrenaline => L-Metanephrine. S-Adenosyl-L-methionine + L-Adrenaline <=> S-Adenosyl-L-homocysteine + L-Metanephrine (R02920, EC 2.1.1.6). Catalysed by catechol O-methyltransferase: COMT.
L-Metanephrine => 3-Methoxy-4-hydroxyphenylglycolaldehyde. L-Metanephrine + H2O + Oxygen <=> 3-Methoxy-4-hydroxyphenylglycolaldehyde + Hydrogen peroxide + Methylamine (R04894, EC 1.4.3.4). Catalysed by monoamine oxidase: 104514362, 104514363.
3,4-Dihydroxyphenylethyleneglycol <=> 3,4-Dihydroxymandelaldehyde. 3,4-Dihydroxyphenylethyleneglycol + NAD+ <=> 3,4-Dihydroxymandelaldehyde + NADH + H+ (R04880, EC 1.1.1.1). Catalysed by S-(hydroxymethyl)glutathione dehydrogenase / alcohol dehydrogenase: 104508885; alcohol dehydrogenase 1/7: 104504388.
3,4-Dihydroxyphenylethyleneglycol => 3-Methoxy-4-hydroxyphenylethyleneglycol. S-Adenosyl-L-methionine + 3,4-Dihydroxyphenylethyleneglycol <=> S-Adenosyl-L-homocysteine + 3-Methoxy-4-hydroxyphenylethyleneglycol (R04881, EC 2.1.1.6). Catalysed by catechol O-methyltransferase: COMT.

Modules complete in this genome:
Thyroid hormone biosynthesis, tyrosine => triiodothyronine/thyroxine (M00043)
Tyrosine degradation, tyrosine => homogentisate (M00044)
